# alpha-Linolenic acid metabolism - Shigella flexneri NCTC1 (serotype 2a)
KEGG pathway sft00592
Organism: Shigella flexneri NCTC1 (serotype 2a) (Prokaryotes > Bacteria > Enterobacteria > Shigella)
The steps and any description are KEGG's general ones. This genome's genes are matched to them by orthology.
Class: Metabolism > Lipid metabolism

## Reactions
* 3-Oxo-OPC8-CoA => OPC6-CoA. OPC6-CoA + Acetyl-CoA <=> CoA + 3-Oxo-OPC8-CoA (R07891, EC 2.3.1.16). Catalysed by acetyl-CoA acyltransferase: fadI (NCTC1_02655), fadA (NCTC1_04238).
* 3-Oxo-OPC6-CoA => OPC4-CoA. OPC4-CoA + Acetyl-CoA <=> CoA + 3-Oxo-OPC6-CoA (R07895, EC 2.3.1.16). Catalysed by acetyl-CoA acyltransferase: fadI, fadA.
* 3-Oxo-OPC4-CoA => (+)-7-Isojasmonic acid CoA. (+)-7-Isojasmonic acid CoA + Acetyl-CoA <=> CoA + 3-Oxo-OPC4-CoA (R07899, EC 2.3.1.16). Catalysed by acetyl-CoA acyltransferase: fadI, fadA.
* Phosphatidylcholine => (9Z,12Z,15Z)-Octadecatrienoic acid. Phosphatidylcholine + H2O <=> 1-Acyl-sn-glycero-3-phosphocholine + (9Z,12Z,15Z)-Octadecatrienoic acid (R07859, EC 3.1.1.4). Catalysed by phospholipase A1/A2: pldA (NCTC1_04216).
* Phosphatidylcholine => (9Z,12Z,15Z)-Octadecatrienoic acid. Phosphatidylcholine + H2O <=> 2-Acyl-sn-glycero-3-phosphocholine + (9Z,12Z,15Z)-Octadecatrienoic acid (R07860, EC 3.1.1.32). Catalysed by phospholipase A1/A2: pldA.
